A KEGG organism pathway
Organism: Verminephrobacter eiseniae (Prokaryotes > Bacteria > Betaproteobacteria > Verminephrobacter)
The steps and any description are KEGG's general ones. This genome's genes are matched to them by orthology.

## Reaction sequence 1 (genes listed for only part of it)
(1) Propanoyl-CoA => (S)-Methylmalonyl-CoA. ATP + Propanoyl-CoA + HCO3- <=> ADP + Orthophosphate + (S)-Methylmalonyl-CoA (R01859, EC 6.4.1.3). Catalysed by propionyl-CoA carboxylase alpha subunit: Veis_3403; propionyl-CoA carboxylase beta subunit: Veis_3401.
(2) (S)-Methylmalonyl-CoA <=> (R)-Methylmalonyl-CoA. Reaction R02765. No gene is listed for this step.
(3) (R)-Methylmalonyl-CoA <=> Succinyl-CoA (R00833, EC 5.4.99.2). Catalysed by methylmalonyl-CoA mutase: Veis_3398.

## Further reactions
- Propenoyl-CoA <=> 3-Hydroxypropionyl-CoA. 3-Hydroxypropionyl-CoA <=> Propenoyl-CoA + H2O (R03045, EC 4.2.1.17). Catalysed by enoyl-CoA hydratase: Veis_0461; 3-hydroxyacyl-CoA dehydrogenase / enoyl-CoA hydratase / 3-hydroxybutyryl-CoA epimerase: Veis_4457.
- 3-Oxopropanoate => Acetyl-CoA. 3-Oxopropanoate + CoA + NAD+ <=> Acetyl-CoA + CO2 + NADH + H+ (R00705, EC 1.2.1.18, 1.2.1.27). Catalysed by malonate-semialdehyde dehydrogenase (acetylating) / methylmalonate-semialdehyde dehydrogenase: Veis_3532, Veis_4438.
- 3-Oxopropanoate => Acetyl-CoA. 3-Oxopropanoate + CoA + NADP+ <=> Acetyl-CoA + CO2 + NADPH + H+ (R00706, EC 1.2.1.18). Catalysed by malonate-semialdehyde dehydrogenase (acetylating) / methylmalonate-semialdehyde dehydrogenase: Veis_3532, Veis_4438.
- Oxaloacetate + Propanoyl-CoA <=> 2-Methylcitrate. 2-Methylcitrate + CoA <=> Propanoyl-CoA + Oxaloacetate + H2O (R00931, EC 2.3.3.5). Catalysed by 2-methylcitrate synthase: Veis_4451.
- 2-Methylcitrate => (Z)-But-2-ene-1,2,3-tricarboxylate. 2-Methylcitrate <=> (Z)-But-2-ene-1,2,3-tricarboxylate + H2O (R04424, EC 4.2.1.79). Catalysed by 2-methylcitrate dehydratase: Veis_0651.
- (Z)-But-2-ene-1,2,3-tricarboxylate <=> (2S,3R)-3-Hydroxybutane-1,2,3-tricarboxylate. (2S,3R)-3-Hydroxybutane-1,2,3-tricarboxylate <=> (Z)-But-2-ene-1,2,3-tricarboxylate + H2O (R04425, EC 4.2.1.99). Catalysed by aconitate hydratase 2 / 2-methylisocitrate dehydratase: Veis_4358; aconitate hydratase A / 2-methylisocitrate dehydratase: Veis_1342.
- (2S,3R)-3-Hydroxybutane-1,2,3-tricarboxylate <=> Succinate. (2S,3R)-3-Hydroxybutane-1,2,3-tricarboxylate <=> Pyruvate + Succinate (R00409, EC 4.1.3.30). Catalysed by isocitrate/methylisocitrate lyase: Veis_3088; methylisocitrate lyase: Veis_0650.
- Propanoyl-CoA <=> Propionyladenylate. Propionyladenylate + CoA <=> AMP + Propanoyl-CoA (R00926, EC 6.2.1.1, 6.2.1.17). Catalysed by acetyl-CoA synthetase: Veis_3218; propionyl-CoA synthetase: Veis_0263.
- Propionyladenylate <=> Propanoate. ATP + Propanoate <=> Diphosphate + Propionyladenylate (R01354, EC 6.2.1.1, 6.2.1.17). Catalysed by acetyl-CoA synthetase: Veis_3218; propionyl-CoA synthetase: Veis_0263.
- Propanoate <=> Propanoyl-CoA. ATP + Propanoate + CoA <=> ADP + Orthophosphate + Propanoyl-CoA (R00920, EC 6.2.1.13). Catalysed by acetate---CoA ligase (ADP-forming): Veis_1809, Veis_0829.
- Propanoyl phosphate <=> Propanoyl-CoA. Propanoyl-CoA + Orthophosphate <=> Propanoyl phosphate + CoA (R00921, EC 2.3.1.8). Catalysed by phosphate acetyltransferase: Veis_3998.
- Enzyme N6-(dihydrolipoyl)lysine => Enzyme N6-(lipoyl)lysine. Enzyme N6-(dihydrolipoyl)lysine + NAD+ <=> Enzyme N6-(lipoyl)lysine + NADH + H+ (R07618, EC 1.8.1.4). Catalysed by dihydrolipoyl dehydrogenase: Veis_1917, Veis_3977.
- Propanoate <=> Propanoyl-CoA. Acetyl-CoA + Propanoate <=> Acetate + Propanoyl-CoA (R00928, EC 2.8.3.1). Catalysed by propionate CoA-transferase: Veis_0883, Veis_3570.
- Propenoyl-CoA => Propanoyl-CoA. Propanoyl-CoA + NADP+ <=> Propenoyl-CoA + NADPH + H+ (R00919, EC 1.3.1.-). Catalysed by acrylyl-CoA reductase (NADPH): Veis_2504.
- 3-Oxopropanoate <=> beta-Alanine. L-Alanine + 3-Oxopropanoate <=> Pyruvate + beta-Alanine (R00907, EC 2.6.1.18). Catalysed by beta-alanine--pyruvate transaminase: Veis_4437.
- Acetyl-CoA => Malonyl-CoA. ATP + Acetyl-CoA + HCO3- <=> ADP + Orthophosphate + Malonyl-CoA (R00742, EC 6.4.1.2). Catalysed by acetyl-CoA carboxylase, biotin carboxylase subunit: Veis_1490, Veis_4579; acetyl-CoA carboxylase carboxyl transferase subunit alpha: Veis_4938; acetyl-CoA carboxylase carboxyl transferase subunit beta: Veis_4866; acetyl-CoA carboxylase biotin carboxyl carrier protein: Veis_1489, Veis_4578.
- Malonyl-CoA => Acetyl-CoA. Malonyl-CoA <=> Acetyl-CoA + CO2 (R00233, EC 4.1.1.9). Catalysed by malonyl-CoA decarboxylase: Veis_2754.
- (S)-Methylmalonate semialdehyde => Propanoyl-CoA. (S)-Methylmalonate semialdehyde + CoA + NAD+ <=> Propanoyl-CoA + CO2 + NADH + H+ (R00935, EC 1.2.1.27). Catalysed by malonate-semialdehyde dehydrogenase (acetylating) / methylmalonate-semialdehyde dehydrogenase: Veis_3532, Veis_4438.
- Succinate <=> Succinyl-CoA. ATP + Succinate + CoA <=> ADP + Orthophosphate + Succinyl-CoA (R00405, EC 6.2.1.5). Catalysed by succinyl-CoA synthetase alpha subunit: Veis_2729; succinyl-CoA synthetase beta subunit: Veis_2730.
- Hydroxyacetone => Propane-1,2-diol. Propane-1,2-diol + NAD+ <=> Hydroxyacetone + NADH + H+ (R10717, EC 1.1.1.6). Catalysed by glycerol dehydrogenase: Veis_0902, Veis_1883.
- (S)-Lactaldehyde <=> Methylglyoxal. (S)-Lactaldehyde + NAD+ <=> Methylglyoxal + NADH + H+ (R10715, EC 1.1.1.6). Catalysed by glycerol dehydrogenase: Veis_0902, Veis_1883.
- (S)-Lactate <=> Lactoyl-CoA. Lactoyl-CoA + Propanoate <=> (S)-Lactate + Propanoyl-CoA (R01449, EC 2.8.3.1). Catalysed by propionate CoA-transferase: Veis_0883, Veis_3570.

This pathway is Propanoate metabolism - Verminephrobacter eiseniae.
KEGG pathway vei00640
Class: Metabolism > Carbohydrate metabolism

## Modules complete in this genome
- Methylcitrate cycle (M00982)
